L-kynurenine degradation in Cupriavidus metallidurans CH34

Class: Amino-acid degradation. Proteins placed by automatic annotation (unreviewed entries).

Sub-pathway: L-alanine and anthranilate from L-kynurenine
Step 1 of 1: kynureninase (EC 3.7.1.3). Genes: kynU (Rmet_5192, Q1LCS5)
  L-kynurenine + H2O = anthranilate + L-alanine + H(+) [RHEA:16813]
  3-hydroxy-L-kynurenine + H2O = 3-hydroxyanthranilate + L-alanine + H(+) [RHEA:25143]
Step 1 of 1: kynureninase (EC 3.7.1.3). Genes: kynU (Rmet_2650, Q1LK01)
  3-hydroxy-L-kynurenine + H2O = 3-hydroxyanthranilate + L-alanine + H(+) [RHEA:25143]
  L-kynurenine + H2O = anthranilate + L-alanine + H(+) [RHEA:16813]
